Organism: Nocardioides marmorisolisilvae. Proteins placed by automatic annotation (unreviewed entries).

Sub-pathway: glycine from L-serine
Step 1 of 1: glycine hydroxymethyltransferase (EC 2.1.2.1). Genes: glyA (EFL95_08900, A0A3N0DU42)
  (6R)-5,10-methylene-5,6,7,8-tetrahydrofolate + glycine + H2O = (6S)-5,6,7,8-tetrahydrofolate + L-serine [RHEA:15481]

Pathway: glycine biosynthesis (amino-acid biosynthesis) in Nocardioides marmorisolisilvae.
